Cell cycle organisation > mitosis and meiosis > meiotic recombination > meiotic crossover > RTR Holliday junction dissolution complex > non-catalytic accessory component RMI2
Avicennia marina, MapMan bin assignment (PLAZA 5.0)

Identifier: 13.3.5.5.3.4
Parent bin: Cell cycle organisation > mitosis and meiosis > meiotic recombination > meiotic crossover > RTR Holliday junction dissolution complex

Genes assigned to this bin (1):
- MSTRG.17742
